A KEGG organism pathway
Organism: Ligilactobacillus agilis (Prokaryotes > Bacteria > Bacilli > Ligilactobacillus)
Derived from the reference map by orthology, which does not show that the pathway is active here.

## Reaction sequence 1
1. D-Glucose 1-phosphate => dTDP-glucose. dTTP + D-Glucose 1-phosphate <=> Diphosphate + dTDP-glucose (R02328, EC 2.7.7.24). Catalysed by glucose-1-phosphate thymidylyltransferase: BEN83_05145, BEN83_10115.
2. dTDP-glucose => dTDP-4-oxo-6-deoxy-D-glucose. dTDP-glucose <=> dTDP-4-oxo-6-deoxy-D-glucose + H2O (R06513, EC 4.2.1.46). Catalysed by dTDP-glucose 4,6-dehydratase: BEN83_05135, BEN83_10125.
3. dTDP-4-oxo-6-deoxy-D-glucose <=> dTDP-4-dehydro-beta-L-rhamnose (R06514, EC 5.1.3.13). Catalysed by dTDP-4-dehydrorhamnose 3,5-epimerase: BEN83_05140, BEN83_10120.
4. dTDP-4-dehydro-beta-L-rhamnose => dTDP-L-rhamnose. dTDP-L-rhamnose + NADP+ <=> dTDP-4-dehydro-beta-L-rhamnose + NADPH + H+ (R02777, EC 1.1.1.133). Catalysed by dTDP-4-dehydrorhamnose reductase: BEN83_05130, BEN83_10130.

## Further reactions
  D-Glucose 1-phosphate <=> D-Glucose 6-phosphate (R08639, EC 5.4.2.2). Catalysed by phosphoglucomutase: BEN83_00865.
  1D-myo-Inositol 3-phosphate => myo-Inositol. 1D-myo-Inositol 3-phosphate + H2O <=> myo-Inositol + Orthophosphate (R01187, EC 3.1.3.25). Catalysed by myo-inositol-1(or 4)-monophosphatase: BEN83_05610.
  D-Glucose => D-Glucose 6-phosphate. ATP + D-Glucose <=> ADP + D-Glucose 6-phosphate (R00299, EC 2.7.1.2). Catalysed by glucokinase: BEN83_06740.

The pathway described above: Streptomycin biosynthesis - Ligilactobacillus agilis
KEGG pathway lagl00521
Class: Metabolism > Biosynthesis of other secondary metabolites

Streptomycin is an aminocyclitol-aminoglycoside antibiotic produced by Streptomyces griseus. Streptomycin consists of aminocyclitol (streptidine), 6-deoxyhexose (streptose), and N-methyl-L-glucosamine moieties, which are formed by independent biosynthetic pathways. All of the moieties are derived from D-glucose. The streptidine moiety is synthesized via myo-inositol, which is then oxidized at C-1 and transaminated to give scyllo-inosamine. After phosphorylation, the compound is transamidinated by arginine. The same procedure is repeated at the C-3 position. The streptose moiety is made from D-glucose via a dTDP-glucose pathway. The exact biosynthetic route for the N-methyl-L-glucosamine moiety is unknown, though the biosynthetic gene cluster have been proposed.

## Modules complete in this genome
  dTDP-L-Rha biosynthesis, Glc-1P => dTDP-L-Rha (M00793)
